Pathway: Amyotrophic lateral sclerosis - Balaenoptera acutorostrata scammoni (minke whale)
KEGG pathway bacu05014
Organism: Balaenoptera acutorostrata scammoni (minke whale) (Eukaryotes > Animals > Mammals > Artiodactyla)
Genes are placed on KEGG's reference pathway by orthology. The organism may not use every step.
Class: Human Diseases > Neurodegenerative disease

Amyotrophic lateral sclerosis (ALS) is a neurodegenerative disorder characterized by a progressive degeneration of motor neurons in the brain and spinal cord. In 90% of patients, ALS is sporadic, with no clear genetic linkage. On the other hand, the remaining 10% of cases show familial inheritance, with mutations in SOD1, TDP43(TARDBP), FUS, or C9orf72 genes being the most frequent causes. In spite of such difference, familial ALS and sporadic ALS have similarities in their pathological features. Proposed disease mechanisms contributing to motor neuron degeneration in ALS are: impaired proteostasis, aberrant RNA processing, mitochondrial disfunction and oxidative stress, microglia activation, and axonal dysfunction.

Interactions and regulation (reference wiring, genes placed by orthology)
  APAF1 activates CASP9.
  CASP9 activates CASP3/LOC102999375.
  CASP1 activates BID.
  TARDBP inhibits NDUFV1 group (NDUFV1, NDUFV2, NDUFV3, NDUFA2, NDUFA3, COXFA4, COXFA4L2, NDUFA5, NDUFA6, NDUFA7, NDUFA8, NDUFA9, NDUFA10, NDUFAB1, NDUFA11, NDUFA12, NDUFA13, NDUFB1, NDUFB2, NDUFB3, NDUFB4, NDUFB5, NDUFB6, NDUFB7, NDUFB8, NDUFB9, NDUFB10, NDUFB11, NDUFS1, NDUFS2, NDUFS3, NDUFS4, NDUFS5, NDUFS6, NDUFS7, NDUFS8, NDUFC1, NDUFC2, 103001609 [NDUFAB1], 103017454 [NDUFB2]).
  BCL2L1 has lost its interaction with 102999215 [CYC] group (102999215 [CYC], 103003361 [CYC], 103004375 [CYC], 103017780 [CYC]).
  102999215 [CYC] group activates CASP9.
  BAX indirectly activates 102999215 [CYC] group.
  BAD indirectly activates 102999215 [CYC] group.
  BCL2 binds SOD1.
  SOD1 activates Superoxide/Hydrogen peroxide/Peroxynitrite.
  SOD1 inhibits BCL2, TOMM40/TOMM40L and VDAC1/LOC130705064.
  SOD1 indirectly inhibits SDHA group (SDHA, SDHB, SDHC, SDHD) and COX7A2L group (COX7A2L, 103015443 [COX4], 103019629 [COX4], 103003865 [COX5A], 103001279 [COX5B], 103015197 [COX5B], 103006136 [COX6A], 103008559 [COX6A], 103005093 [COX6B], 103015043 [COX6B], LOC114236522, LOC114236623, LOC114238518, 103003421 [COX7A], 103019426 [COX7A], LOC103011737, LOC103017687, LOC103019246, 103013789 [COX7C], 103001251 [COX8], 103010006 [COX8], 103010848 [COX8]).
  Superoxide/Hydrogen peroxide/Peroxynitrite inhibits SLC1A2.
  BCL2 has lost its interaction with 102999215 [CYC] group.
  ALS2 binds RAC1.
  ALS2 has lost its interaction with RAB5A.
  NOS2 activates Nitric oxide.
  PINK1 activates PRKN.
  The complex of TBK1 + TANK activates SMCR8 by phosphorylation.
  The complex of TBK1 + TANK has lost its interaction with OPTN and SQSTM1.
  SQSTM1 has lost its interaction with MAP1LC3B/MAP1LC3A/MAP1LC3C.
  OPTN has lost its interaction with MAP1LC3B/MAP1LC3A/MAP1LC3C.
  MTOR inhibits the complex of ULK1/ULK2 + ATG13 + RB1CC1 + ATG101 by phosphorylation.
  The complex of C9orf72 + WDR41 + SMCR8 activates RAB8A/RAB39B/103000325 [RAB39B].
  RAB1A has lost its interaction with C9orf72.
  C9orf72 has lost its interaction with the complex of ULK1/ULK2 + ATG13 + RB1CC1 + ATG101.
  AMBRA1 activates the complex of BECN1/BECN2/103012872 [BECN] + PIK3R4 + NRBF2 + PIK3C3 + ATG14 by phosphorylation.
  The complex of BECN1/BECN2/103012872 [BECN] + PIK3R4 + NRBF2 + PIK3C3 + ATG14 activates 1-Phosphatidyl-1D-myo-inositol 3-phosphate.
  1-Phosphatidyl-1D-myo-inositol 3-phosphate activates WIPI2/WIPI1.
  ATG2A/ATG2B binds WIPI2/WIPI1.
  SOD1 inhibits the complex of PSMA6 group (PSMA6, PSMA2, PSMA4, PSMA7, PSMA8, PSMA5, PSMA1, PSMA3, PSMB6, PSMB7, PSMB3, PSMB2, PSMB5, PSMB1, PSMB4, LOC103013996, 103017220 [PSMA3]) + PSMC2 group (PSMC2, PSMC1, PSMC4, PSMC6, PSMC3, PSMC5, PSMD2, PSMD1, PSMD3, PSMD9, PSMD12, PSMD11, PSMD6, PSMD13, PSMD4, PSMD14, PSMD8, ADRM1, SEM1, 103012664 [PSMD7]) by phosphorylation.
  SOD1 has lost its interaction with PPP3CA group (PPP3CA, PPP3CC, PPP3CB, PPP3R2, PPP3R1).
  SOD1 inhibits DERL1.
  PPP3CA group has lost its interaction with TARDBP.
  TARDBP indirectly inhibits the complex of PSMA6 group + PSMC2 group.
  The complex of ULK1/ULK2 + ATG13 + ATG101 activates the complex of BECN1/BECN2/103012872 [BECN] + PIK3R4 + NRBF2 + PIK3C3 + ATG14 by phosphorylation.
  NCBP1 binds RNA.
  NXF3/NXF1/103009735 [NXF] binds RNA.
  ALYREF binds RNA.
  NXT1/NXT2/103001168 [NXT1_2] binds RNA.
  SRSF3/SRSF7/LOC103013165 binds RNA.
  The complex of PRKN + HDAC6 activates TARDBP by ubiquitination.
  TARDBP has lost its interaction with RNA.
  FUS/103015565 [TLS] has lost its interaction with RNA.
  ATXN2L/ATXN2 has lost its interaction with RNA.
  HNRNPA1 group (HNRNPA1, HNRNPA3, HNRNPA2B1, 103010200 [HNRNPA1_3], 103013268 [HNRNPA1_3], 103019337 [HNRNPA1_3]) has lost its interaction with RNA.
  L-Glutamate activates GRIA1 group (GRIA1, GRIA2, GRIN1, GRIN2A, GRIN2B, GRIN2C, GRIN2D).
  SOD1 inhibits HSPA5 by phosphorylation.
  HSPA5 inhibits ATF6, ERN1 and EIF2AK3 by phosphorylation.
  ERN1 activates TRAF2.
  TRAF2 activates MAP3K5 and CASP12.
  ATF6 induces expression of DDIT3.
  EIF2AK3 activates EIF2S1.
  EIF2S1 activates ATF4.
  ATF4 induces expression of DDIT3.
  CHCHD10 has lost its interaction with TARDBP.
  VAPB inhibits ATF6 by phosphorylation.
  TNF activates TNFRSF1A/TNFRSF1B.
  TNFRSF1A/TNFRSF1B activates DAXX.
  DAXX activates MAP3K5.
  MAP3K5 activates MAP2K3 and MAP2K6 by phosphorylation.
  MAP2K6 activates MAPK13 group (MAPK13, MAPK14, MAPK11, MAPK12, 102999798 [P38]) by phosphorylation.
  MAPK13 group phosphorylates NEFL, NEFM and NEFH.
  NEFH inhibits KIF5C group (KIF5C, KIF5B, KIF5A, KLC2, KLC1, KLC3, KLC4).
  NEFM inhibits KIF5C group.
  NEFL inhibits KIF5C group.
  MAP2K3 activates MAPK13 group by phosphorylation.
  NOS1 activates Nitric oxide.
  NRG1 group (NRG1, NRG2, NRG3, NRG4) has lost its interaction with ERBB4.
  Copper activates SOD1.
  SOD1 activates Hydrogen peroxide.
  GPX6 group (GPX6, GPX7, GPX3, GPX5, GPX2, GPX1, GPX8) activates H2O.
  CAT activates H2O.
  SOD1 activates Hydroxyl radical.
  Hydroxyl radical inhibits NEFL, NEFM and NEFH.
  SOD1 inhibits NEFL.
  PRPH binds NEFL, NEFM and NEFH.
  SOD1 inhibits the complex of HAP1 + DCTN1 group (DCTN1, DCTN2, DCTN3, DCTN4, DCTN5, DCTN6, ACTR1A, ACTR1B, ACTR10) + DNAH3 group (DNAH3, DNAH7, DNAH10, DNAH2, DNAH5, DNAH11, DNAH9, DNAH6, DNAH1, DNAH12, DNAH17, DNAH8, DNALI1, DNAI1, DNAI2, DNAL1, DNAL4).

Genes
  SDHA (103005047): succinate dehydrogenase complex flavoprotein subunit A [K00234; EC 1.3.5.1]
  SDHB (103013798): succinate dehydrogenase complex iron sulfur subunit B [K00235; EC 1.3.5.1]
  SDHC (103010344): succinate dehydrogenase complex subunit C [K00236]
  SDHD (103014249): succinate dehydrogenase complex subunit D [K00237]
  103010509: cytochrome b-c1 complex subunit Rieske, mitochondrial-like [K00411; EC 7.1.1.8]
  103003514: cytochrome c1, heme protein, mitochondrial-like [K00413]
  103010896: cytochrome b-c1 complex subunit 1, mitochondrial-like [K00414]
  102998746: cytochrome b-c1 complex subunit 2, mitochondrial-like [K00415]
  103006696: cytochrome b-c1 complex subunit 6, mitochondrial-like [K00416]
  102999929: cytochrome b-c1 complex subunit 7-like [K00417]
  103012637: cytochrome b-c1 complex subunit 8-like [K00418]
  103013784: cytochrome b-c1 complex subunit 8-like [K00418]
  103006928: cytochrome b-c1 complex subunit 9-like [K00419]
  103008919: cytochrome b-c1 complex subunit 9-like [K00419]
  103010463: cytochrome b-c1 complex subunit 10-like [K00420]
  GPX6 (103000274): glutathione peroxidase 6 [K00432; EC 1.11.1.9]
  GPX7 (103011174): glutathione peroxidase 7 [K00432; EC 1.11.1.9]
  GPX3 (103012920): glutathione peroxidase 3 [K00432; EC 1.11.1.9]
  GPX5 (103013818): glutathione peroxidase 5 [K00432; EC 1.11.1.9]
  GPX2 (103020338): glutathione peroxidase 2 [K00432; EC 1.11.1.9]
  GPX1 (103020449): glutathione peroxidase 1 [K00432; EC 1.11.1.9]
  GPX8 (103020596): glutathione peroxidase 8 (putative) [K00432; EC 1.11.1.9]
  PIK3C3 (103003736): phosphatidylinositol 3-kinase, catalytic subunit type 3 [K00914; EC 2.7.1.137]
  CASP1 (103013120): caspase-1-like [K01370; EC 3.4.22.36]
  APAF1 (103006029): apoptotic peptidase activating factor 1 [K02084]
  LOC130707472 (130707472): F-type H+-transporting ATPase subunit a [K02126]
  LOC130707654 (130707654): F-type H+-transporting ATPase subunit a [K02126]
  103016559: ATP synthase F(0) complex subunit B1, mitochondrial-like [K02127]
  LOC103017023 (103017023): F-type H+-transporting ATPase subunit b [K02127]
  ATP5PB (103018718): ATP synthase, H+ transporting, mitochondrial Fo complex subunit B1 [K02127]
  LOC130704664 (130704664): F-type H+-transporting ATPase subunit b [K02127]
  LOC130708925 (130708925): F-type H+-transporting ATPase subunit b [K02127]
  ATP5MC3 (102998854): ATP synthase, H+ transporting, mitochondrial Fo complex subunit C3 (subunit 9) [K02128]
  ATP5MC1 (103011431): ATP synthase, H+ transporting, mitochondrial Fo complex subunit C1 (subunit 9) [K02128]
  ATP5MC2 (103018588): ATP synthase, H+ transporting, mitochondrial Fo complex subunit C2 (subunit 9) [K02128]
  ATP5PF (103005559): ATP synthase, H+ transporting, mitochondrial Fo complex subunit F6 [K02131]
  ATP5F1A (102999628): ATP synthase, H+ transporting, mitochondrial F1 complex, alpha subunit 1, cardiac muscle [K02132]
  ATP5F1B (103007275): ATP synthase, H+ transporting, mitochondrial F1 complex, beta polypeptide [K02133; EC 7.1.2.2]
  ATP5F1D (103015009): ATP synthase, H+ transporting, mitochondrial F1 complex, delta subunit [K02134]
  ATP5F1E (103003422): ATP synthase, H+ transporting, mitochondrial F1 complex, epsilon subunit [K02135]
  ATP5F1C (103019263): ATP synthase, H+ transporting, mitochondrial F1 complex, gamma polypeptide 1 [K02136]
  ATP5PO (103001215): ATP synthase, H+ transporting, mitochondrial F1 complex, O subunit [K02137]
  LOC102998539 (102998539): F-type H+-transporting ATPase subunit d [K02138]
  ATP5PD (103004252): ATP synthase, H+ transporting, mitochondrial Fo complex subunit D [K02138]
  BAD (103005702): BCL2 associated agonist of cell death [K02158]
  BAX (103019528): BCL2 associated X, apoptosis regulator [K02159]
  BCL2 (103015542): BCL2, apoptosis regulator [K02161]
  LOC102999375 (102999375): caspase 3 [K02187; EC 3.4.22.56]
  CASP3 (103019939): caspase 3 [K02187; EC 3.4.22.56]
  103015443: cytochrome c oxidase subunit 4 isoform 1, mitochondrial-like [K02263]
  103019629: cytochrome c oxidase subunit 4 isoform 2, mitochondrial-like [K02263]
  103003865: cytochrome c oxidase subunit 5A, mitochondrial-like [K02264]
  103001279: cytochrome c oxidase subunit 5B, mitochondrial-like [K02265]
  103015197: cytochrome c oxidase subunit 5B, mitochondrial-like [K02265]
  103006136: cytochrome c oxidase subunit 6A2, mitochondrial-like [K02266]
  103008559: cytochrome c oxidase subunit 6A1, mitochondrial-like [K02266]
  103005093: cytochrome c oxidase subunit 6B2-like [K02267]
  103015043: cytochrome c oxidase subunit 6B1-like [K02267]
  LOC114236522 (114236522): cytochrome c oxidase subunit 6c [K02268]
  LOC114236623 (114236623): cytochrome c oxidase subunit 6c [K02268]
  LOC114238518 (114238518): cytochrome c oxidase subunit 6c [K02268]
  103003421: cytochrome c oxidase subunit 7A1, mitochondrial-like [K02270]
  COX7A2L (103017759): cytochrome c oxidase subunit 7A-related protein, mitochondrial-like [K02270]
  103019426: cytochrome c oxidase subunit 7A2, mitochondrial-like [K02270]
  LOC103011737 (103011737): cytochrome c oxidase subunit 7B2, mitochondrial-like [K02271]
  LOC103017687 (103017687): cytochrome c oxidase subunit 7B, mitochondrial-like [K02271]
  LOC103019246 (103019246): cytochrome c oxidase subunit 7B, mitochondrial-like [K02271]
  103013789: cytochrome c oxidase subunit 7C, mitochondrial-like [K02272]
  103001251: cytochrome c oxidase subunit 8C, mitochondrial-like [K02273]
  103010006: cytochrome c oxidase subunit 8C, mitochondrial-like [K02273]
  103010848: cytochrome c oxidase subunit 8A, mitochondrial-like [K02273]
  DAXX (103003048): death domain associated protein [K02308]
  PSMA1 (103008137): proteasome subunit alpha 1 [K02725; EC 3.4.25.1]
  LOC103013996 (103013996): 20S proteasome subunit alpha 6 [K02725; EC 3.4.25.1]
  PSMA2 (103009830): proteasome subunit alpha 2 [K02726; EC 3.4.25.1]
  PSMA3 (102999694): proteasome subunit alpha 3 [K02727; EC 3.4.25.1]
  103017220: proteasome subunit alpha type-3-like [K02727; EC 3.4.25.1]
  PSMA4 (103015447): proteasome subunit alpha 4 [K02728; EC 3.4.25.1]
  PSMA5 (103011116): proteasome subunit alpha 5 [K02729; EC 3.4.25.1]
  PSMA6 (103002925): proteasome subunit alpha 6 [K02730; EC 3.4.25.1]
  PSMA7 (103011376): proteasome subunit alpha 7 [K02731; EC 3.4.25.1]
  PSMA8 (103020881): proteasome subunit alpha 8 [K02731; EC 3.4.25.1]
  PSMB1 (103016536): proteasome subunit beta 1 [K02732; EC 3.4.25.1]
  PSMB2 (103016906): proteasome subunit beta 2 [K02734; EC 3.4.25.1]
  PSMB3 (103015195): proteasome subunit beta 3 [K02735; EC 3.4.25.1]
  PSMB4 (103019839): proteasome subunit beta 4 [K02736; EC 3.4.25.1]
  PSMB5 (103007277): proteasome subunit beta 5 [K02737; EC 3.4.25.1]
  PSMB6 (103008572): proteasome subunit beta 6 [K02738; EC 3.4.25.1]
  PSMB7 (102999149): proteasome subunit beta 7 [K02739; EC 3.4.25.1]
  PSMD2 (103004389): proteasome 26S subunit, non-ATPase 2 [K03028]
  PSMD4 (103016891): proteasome 26S subunit, non-ATPase 4 [K03029]
  PSMD14 (103012608): proteasome 26S subunit, non-ATPase 14 [K03030]
  PSMD8 (103020692): proteasome 26S subunit, non-ATPase 8 [K03031]
  PSMD1 (103001312): proteasome 26S subunit, non-ATPase 1 [K03032]
  PSMD3 (103005534): proteasome 26S subunit, non-ATPase 3 [K03033]
  PSMD12 (102997438): proteasome 26S subunit, non-ATPase 12 [K03035]
  PSMD11 (103011786): proteasome 26S subunit, non-ATPase 11 [K03036]
  PSMD6 (103010736): proteasome 26S subunit, non-ATPase 6 [K03037]
  103012664: 26S proteasome non-ATPase regulatory subunit 7-like [K03038]
  PSMD13 (103011407): proteasome 26S subunit, non-ATPase 13 [K03039]
  PSMC2 (103000444): proteasome 26S subunit, ATPase 2 [K03061]
  PSMC1 (103002114): proteasome 26S subunit, ATPase 1 [K03062]
  PSMC4 (103006284): proteasome 26S subunit, ATPase 4 [K03063]
  PSMC6 (103007530): proteasome 26S subunit, ATPase 6 [K03064]
  PSMC3 (102999378): proteasome 26S subunit, ATPase 3 [K03065]
  PSMC5 (103018659): proteasome 26S subunit, ATPase 5 [K03066]
  TNF (103005897): tumor necrosis factor [K03156]
  TNFRSF1A (103016474): TNF receptor superfamily member 1A [K03158]
  TRAF2 (103013880): TNF receptor associated factor 2 [K03173; EC 2.3.2.27]
  EIF2S1 (103004526): eukaryotic translation initiation factor 2 subunit alpha [K03237]
  CAT (103009998): catalase [K03781; EC 1.11.1.6]
  NDUFS1 (103020178): NADH:ubiquinone oxidoreductase core subunit S1 [K03934; EC 7.1.1.2]
  NDUFS2 (103013023): NADH:ubiquinone oxidoreductase core subunit S2 [K03935; EC 7.1.1.2]
  NDUFS3 (103002843): NADH:ubiquinone oxidoreductase core subunit S3 [K03936; EC 7.1.1.2]
  NDUFS4 (103018097): NADH:ubiquinone oxidoreductase subunit S4 [K03937]
  NDUFS5 (103014501): NADH:ubiquinone oxidoreductase subunit S5 [K03938]
  NDUFS6 (103001627): NADH:ubiquinone oxidoreductase subunit S6 [K03939]
  NDUFS7 (102999358): NADH:ubiquinone oxidoreductase core subunit S7 [K03940; EC 7.1.1.2]
  NDUFS8 (103006544): NADH:ubiquinone oxidoreductase core subunit S8 [K03941; EC 7.1.1.2]
  NDUFV1 (103003730): NADH:ubiquinone oxidoreductase core subunit V1 [K03942; EC 7.1.1.2]
  NDUFV2 (103018290): NADH:ubiquinone oxidoreductase core subunit V2 [K03943; EC 7.1.1.2]
  NDUFV3 (103020190): NADH:ubiquinone oxidoreductase subunit V3 [K03944]
  NDUFA2 (103002082): NADH:ubiquinone oxidoreductase subunit A2 [K03946]
  NDUFA3 (103016522): NADH:ubiquinone oxidoreductase subunit A3 [K03947]
  COXFA4 (103008316): NDUFA4, mitochondrial complex associated [K03948]
  COXFA4L2 (103012877): NDUFA4, mitochondrial complex associated like 2 [K03948]
  NDUFA5 (103012110): NADH dehydrogenase [ubiquinone] 1 alpha subcomplex subunit 5-like [K03949]
  NDUFA6 (103006826): NADH:ubiquinone oxidoreductase subunit A6 [K03950]
  NDUFA7 (103009458): NADH:ubiquinone oxidoreductase subunit A7 [K03951]
  NDUFA8 (103005817): NADH:ubiquinone oxidoreductase subunit A8 [K03952]
  NDUFA9 (102999953): NADH:ubiquinone oxidoreductase subunit A9 [K03953]
  NDUFA10 (103007690): NADH:ubiquinone oxidoreductase subunit A10 [K03954]
  103001609: acyl carrier protein, mitochondrial-like [K03955]
  NDUFAB1 (103003298): NADH:ubiquinone oxidoreductase subunit AB1 [K03955]
  NDUFA11 (103005308): NADH:ubiquinone oxidoreductase subunit A11 [K03956]
  NDUFB1 (103016811): uncharacterized LOC103016811 [K03957]
  NDUFB2 (103009696): NADH:ubiquinone oxidoreductase subunit B2 [K03958]
  103017454: NADH dehydrogenase [ubiquinone] 1 beta subcomplex subunit 2, mitochondrial-like [K03958]
  NDUFB3 (103001064): NADH:ubiquinone oxidoreductase subunit B3 [K03959]
  NDUFB4 (103021069): NADH:ubiquinone oxidoreductase subunit B4 [K03960]
  NDUFB5 (103000630): NADH:ubiquinone oxidoreductase subunit B5 [K03961]
  NDUFB6 (103021055): NADH:ubiquinone oxidoreductase subunit B6 [K03962]
  NDUFB7 (103020517): NADH:ubiquinone oxidoreductase subunit B7 [K03963]
  NDUFB8 (103011102): NADH:ubiquinone oxidoreductase subunit B8 [K03964]
  NDUFB9 (103012923): NADH:ubiquinone oxidoreductase subunit B9 [K03965]
  NDUFB10 (103000659): NADH:ubiquinone oxidoreductase subunit B10 [K03966]
  NDUFC1 (102999688): NADH:ubiquinone oxidoreductase subunit C1 [K03967]
  NDUFC2 (103013847): NADH:ubiquinone oxidoreductase subunit C2 [K03968]
  PPP3CA (102997475): protein phosphatase 3 catalytic subunit alpha [K04348; EC 3.1.3.16]
  PPP3CC (103008480): protein phosphatase 3 catalytic subunit gamma [K04348; EC 3.1.3.16]
  PPP3CB (103009446): protein phosphatase 3 catalytic subunit beta [K04348; EC 3.1.3.16]
  ATF4 (103017770): activating transcription factor 4 [K04374]
  RAC1 (103007995): ras-related C3 botulinum toxin substrate 1 (rho family, small GTP binding protein Rac1) [K04392]
  CASP9 (103010071): caspase 9 [K04399; EC 3.4.22.62]
  MAP3K5 (102999328): mitogen-activated protein kinase kinase kinase 5 [K04426; EC 2.7.11.25]
  MAP2K3 (103019100): mitogen-activated protein kinase kinase 3 [K04432; EC 2.7.12.2]
  MAP2K6 (103012537): mitogen-activated protein kinase kinase 6 [K04433; EC 2.7.12.2]
  102999798: mitogen-activated protein kinase 12-like [K04441; EC 2.7.11.24]
  MAPK13 (103002378): mitogen-activated protein kinase 13 [K04441; EC 2.7.11.24]
  MAPK14 (103008537): mitogen-activated protein kinase 14 [K04441; EC 2.7.11.24]
  MAPK11 (103009561): p38 MAP kinase [K04441; EC 2.7.11.24]
  MAPK12 (103009947): mitogen-activated protein kinase 12 [K04441; EC 2.7.11.24]
  TP53 (103003426): tumor protein p53 [K04451]
  DDIT3 (103018481): DNA damage inducible transcript 3 [K04452]
  LOC103001892 (103001892): ubiquilin [K04523]
  UBQLN4 (103008797): ubiquilin 4 [K04523]
  UBQLN2 (103012359): ubiquilin-2-like [K04523]
  UBQLN1 (103014467): ubiquilin 1 [K04523]
  PRKN (103006032): parkin RBR E3 ubiquitin protein ligase [K04556; EC 2.3.2.31]
  SOD1 (103017098): superoxide dismutase 1 [K04565; EC 1.15.1.1]
  CCS (103011693): copper chaperone for superoxide dismutase [K04569]
  BCL2L1 (103017903): BCL2 like 1 [K04570]
  NEFL (102998493): neurofilament light [K04572]
  NEFM (102998763): neurofilament medium [K04573]
  NEFH (103017782): neurofilament heavy [K04574]
  ALS2 (103007919): ALS2, alsin Rho guanine nucleotide exchange factor [K04575]
  HAP1 (103006480): huntingtin-associated protein 1-like [K04647]
  HAP1 (103006874): huntingtin-associated protein 1 [K04647]
  DCTN1 (103000962): dynactin 1 [K04648]
  BID (103013636): BH3 interacting domain death agonist [K04726]
  CASP12 (103011794): caspase 12 [K04741; EC 3.4.22.-]
  ITPR3 (102999302): inositol 1,4,5-trisphosphate receptor type 3 [K04960]
  ERBB4 (103004826): erb-b2 receptor tyrosine kinase 4 [K05085; EC 2.7.10.1]
  TNFRSF1B (103018633): TNF receptor superfamily member 1B [K05141]
  GRIA1 (103002398): glutamate ionotropic receptor AMPA type subunit 1 [K05197]
  GRIA2 (103017187): glutamate ionotropic receptor AMPA type subunit 2 [K05198]
  GRIN1 (103001022): glutamate ionotropic receptor NMDA type subunit 1 [K05208]
  GRIN2A (103006151): glutamate ionotropic receptor NMDA type subunit 2A [K05209]
  GRIN2B (102999259): glutamate ionotropic receptor NMDA type subunit 2B [K05210]
  GRIN2C (103008767): glutamate ionotropic receptor NMDA type subunit 2C [K05211]
  GRIN2D (103006149): glutamate ionotropic receptor NMDA type subunit 2D [K05212]
  TBK1 (103013353): TANK binding kinase 1 [K05410; EC 2.7.11.10]
  NRG1 (103011490): neuregulin 1 [K05455]
  NRG2 (103005049): neuregulin 2 [K05456]
  NRG3 (103009990): neuregulin 3 [K05457]
  NRG4 (103012470): neuregulin 4 [K05458]
  SLC1A2 (103016521): solute carrier family 1 member 2 [K05613]
  PINK1 (103003466): PTEN induced putative kinase 1 [K05688; EC 2.7.11.1]
  ACTG1 (103005004): actin gamma 1 [K05692]
  ACTB (103015338): actin beta [K05692]
  PFN4 (103003778): profilin family member 4 [K05759]
  PFN2 (103007008): profilin 2 [K05759]
  103008505: profilin-1-like [K05759]
  PFN1 (103011382): profilin 1 [K05759]
  PFN3 (103017043): profilin 3 [K05759]
  VDAC1 (103017981): voltage dependent anion channel 1 [K05862]
  LOC130705064 (130705064): voltage-dependent anion channel protein 1 [K05862]
  PPP3R2 (103009602): protein phosphatase 3 regulatory subunit B, beta [K06268]
  PPP3R1 (114238791): serine/threonine-protein phosphatase 2B regulatory subunit [K06268]
  ADRM1 (102998266): adhesion regulating molecule 1 [K06691]
  PSMD9 (103009565): proteasome 26S subunit, non-ATPase 9 [K06693]
  MTOR (103004460): mechanistic target of rapamycin [K07203; EC 2.7.11.1]
  TUBA4A (103007004): tubulin alpha 4a [K07374]
  103007507: tubulin alpha-1D chain-like [K07374]
  TUBA8 (103011731): tubulin alpha 8 [K07374]
  TUBAL3 (103011769): tubulin, alpha-like 3 [K07374]
  103018473: tubulin alpha-3 chain-like [K07374]
  TUBA1B (103018852): tubulin alpha 1b [K07374]
  103019471: tubulin alpha-3 chain-like [K07374]
  TUBA1A (103019847): tubulin alpha 1a [K07374]
  TUBA1C (103020122): tubulin alpha 1c [K07374]
  103020611: tubulin alpha-1B chain-like [K07374]
  102997662: tubulin beta chain-like [K07375]
  TUBB2B (102999428): tubulin beta 2B class IIb [K07375]
  TUBB2B (102999698): tubulin beta 2A class IIa [K07375]
  TUBB6 (103001102): tubulin beta 6 class V [K07375]
  TUBB1 (103003706): tubulin beta 1 class VI [K07375]
  TUBB (103014346): tubulin beta class I [K07375]
  TUBB3 (103019192): tubulin beta 3 class III [K07375]
  TUBB4B (103020982): tubulin beta 4B class IVb [K07375]
  TUBB4A (103021095): tubulin beta 4A class IVa [K07375]
  PRPH (103020404): peripherin [K07607]
  RAB1A (102998109): RAB1A, member RAS oncogene family [K07874]
  RAB5A (103004707): RAB5A, member RAS oncogene family [K07887]
  RAB8A (103008180): RAB8A, member RAS oncogene family [K07901]
  103000325: ras-related protein Rab-39B-like [K07925]
  RAB39B (103019320): RAB39B, member RAS oncogene family [K07925]
  ULK2 (103000249): unc-51 like autophagy activating kinase 2 [K08269; EC 2.7.11.1]
  ATG13 (103011941): autophagy related 13 [K08331]
  PIK3R4 (102999939): phosphoinositide-3-kinase regulatory subunit 4 [K08333; EC 2.7.11.1]
  BECN1 (102999262): beclin-1-like [K08334]
  103012872: beclin-1-like [K08334]
  BECN2 (103019765): beclin-2-like [K08334]
  102999215: cytochrome c-like [K08738]
  103003361: cytochrome c-like [K08738]
  103004375: cytochrome c-like [K08738]
  103017780: cytochrome c 2-like [K08738]
  ERN1 (103016780): endoplasmic reticulum to nucleus signaling 1 [K08852; EC 2.7.11.1, 3.1.26.-]
  EIF2AK3 (103020488): eukaryotic translation initiation factor 2 alpha kinase 3 [K08860; EC 2.7.11.1]
  ATF6 (103016852): activating transcription factor 6 [K09054]
  TPR (102997907): translocated promoter region, nuclear basket protein [K09291]
  HSPA5 (103018736): heat shock protein family A (Hsp70) member 5 [K09490; EC 5.6.1.10]
  KIF5C (103004045): kinesin family member 5C [K10396; EC 5.6.1.3]
  KIF5B (103012683): kinesin family member 5B [K10396; EC 5.6.1.3]
  KIF5A (103020972): kinesin family member 5A [K10396; EC 5.6.1.3]
  KLC2 (103004191): kinesin light chain 2 [K10407]
  KLC1 (103005627): kinesin light chain 1 [K10407]
  KLC3 (103009260): kinesin light chain 3 [K10407]
  KLC4 (103020398): kinesin light chain 4 [K10407]
  DNAH3 (103000783): dynein axonemal heavy chain 3 [K10408]
  DNAH7 (103001881): dynein axonemal heavy chain 7 [K10408]
  DNAH10 (103002605): dynein axonemal heavy chain 10 [K10408]
  DNAH2 (103002677): dynein axonemal heavy chain 2 [K10408]
  DNAH5 (103005116): dynein axonemal heavy chain 5 [K10408]
  DNAH11 (103007777): dynein axonemal heavy chain 11 [K10408]
  DNAH9 (103010939): dynein axonemal heavy chain 9 [K10408]
  DNAH6 (103011322): dynein axonemal heavy chain 6 [K10408]
  DNAH1 (103012956): dynein axonemal heavy chain 1 [K10408]
  DNAH12 (103013029): dynein axonemal heavy chain 12 [K10408]
  DNAH17 (103013385): dynein axonemal heavy chain 17 [K10408]
  DNAH8 (103020782): dynein axonemal heavy chain 8 [K10408]
  DNAI1 (103018106): dynein axonemal intermediate chain 1 [K10409]
  DNALI1 (103003022): dynein axonemal light intermediate chain 1 [K10410]
  DNAL1 (103005939): dynein axonemal light chain 1 [K10411]
  DNAL4 (103012834): dynein axonemal light chain 4 [K10412]
  DCTN2 (103020327): dynactin subunit 2 [K10424]
  DCTN3 (103009212): dynactin subunit 3 [K10425]
  DCTN4 (103014230): dynactin subunit 4 [K10426]
  DCTN5 (103011966): dynactin subunit 5 [K10427]
  DCTN6 (103020858): dynactin subunit 6 [K10428]
  MAP1LC3B (103000704): microtubule associated protein 1 light chain 3 beta [K10435]
  MAP1LC3A (103015267): microtubule associated protein 1 light chain 3 alpha [K10435]
  MAP1LC3C (103019498): microtubule-associated proteins 1A/1B light chain 3C-like [K10435]
  SETX (103014349): senataxin [K10706; EC 5.6.2.5, 5.6.2.3]
  VAPB (103006410): VAMP associated protein B and C [K10707]
  SEM1 (103004244): 26 proteasome complex subunit DSS1 [K10881]
  DNAI2 (103019867): dynein axonemal intermediate chain 2 [K11143]
  NDUFB11 (103001938): NADH:ubiquinone oxidoreductase subunit B11 [K11351]
  NDUFA12 (103014946): NADH:ubiquinone oxidoreductase subunit A12 [K11352]
  NDUFA13 (103017626): NADH:ubiquinone oxidoreductase subunit A13 [K11353]
  HDAC6 (103007075): histone deacetylase 6 [K11407; EC 3.5.1.98]
  TOMM40 (103004174): translocase of outer mitochondrial membrane 40 [K11518]
  TOMM40L (103011205): translocase of outer mitochondrial membrane 40 like [K11518]
  DERL1 (103005670): Derlin-1 [K11519]
  RANBP2 (102998734): RAN binding protein 2 [K12172; EC 2.3.2.-]
  CHMP2B (103014014): charged multivesicular body protein 2B [K12192]
  TANK (103011167): TRAF family member-associated NF-kappa-B activator [K12650]
  HNRNPA1 (103001298): heterogeneous nuclear ribonucleoprotein A1 [K12741]
  103010200: heterogeneous nuclear ribonucleoprotein A1-like [K12741]
  103013268: heterogeneous nuclear ribonucleoprotein A1-like [K12741]
  103019337: heterogeneous nuclear ribonucleoprotein A1-like [K12741]
  HNRNPA3 (103020080): heterogeneous nuclear ribonucleoprotein A3 [K12741]
  ALYREF (103018146): Aly/REF export factor [K12881]
  NCBP1 (103017634): nuclear cap binding protein subunit 1 [K12882]
  SRSF3 (103005820): serine/arginine-rich splicing factor 3-like [K12892]
  LOC103013165 (103013165): serine/arginine-rich splicing factor 3-like [K12892]
  SRSF7 (103001600): serine and arginine rich splicing factor 7 [K12896]
  FUS (103003978): FUS RNA binding protein [K13098]
  103015565: RNA-binding protein FUS-like [K13098]
  HNRNPA2B1 (103004846): heterogeneous nuclear ribonucleoprotein A2/B1 [K13158]
  NOS1 (103008209): nitric oxide synthase 1 [K13240; EC 1.14.13.39]
  NOS2 (103003780): nitric oxide synthase 2 [K13241; EC 1.14.13.39]
  VCP (103011628): valosin containing protein [K13525]
  SEC13 (103008403): SEC13 homolog, nuclear pore and COPII coat complex component [K14004]
  NXF3 (102997145): nuclear RNA export factor 3 [K14284]
  103009735: nuclear RNA export factor 2-like [K14284]
  NXF1 (103020946): nuclear RNA export factor 1 [K14284]
  NXT1 (102998580): nuclear transport factor 2 like export factor 1 [K14285]
  103001168: NTF2-related export protein 2-like [K14285]
  NXT2 (103009015): nuclear transport factor 2 like export factor 2 [K14285]
  NUP50 (103019889): nucleoporin 50 [K14295]
  NUP153 (103013255): nucleoporin 153 [K14296]
  NUP98 (103017149): nucleoporin 98 [K14297]
  RAE1 (103009725): ribonucleic acid export 1 [K14298]
  SEH1L (103014735): SEH1 like nucleoporin [K14299]
  NUP133 (102998445): nucleoporin 133 [K14300]
  NUP107 (103018739): nucleoporin 107 [K14301]
  NUP37 (103016357): nucleoporin 37 [K14302]
  NUP160 (103017272): nucleoporin 160 [K14303]
  NUP85 (103006806): nucleoporin 85 [K14304]
  NUP43 (103019837): nucleoporin 43 [K14305]
  NUP62CL (102999029): nuclear pore glycoprotein p62-like [K14306]
  NUP62 (103000470): nucleoporin 62 [K14306]
  103018271: nuclear pore glycoprotein p62-like [K14306]
  NUP58 (103010797): nucleoporin 58 [K14307]
  NUP54 (103000944): nucleoporin 54 [K14308]
  NUP93 (103010525): nucleoporin 93 [K14309]
  NUP205 (103002830): nucleoporin 205 [K14310]
  NUP188 (103009685): nucleoporin 188 [K14311]
  NUP155 (103003832): nucleoporin 155 [K14312]
  NUP35 (103005493): nucleoporin 35 [K14313]
  NUP210L (103003007): nucleoporin 210 like [K14314]
  NUP210 (103016433): nucleoporin 210 [K14314]
  NDC1 (103005938): NDC1 transmembrane nucleoporin [K14315]
  POM121L2 (102998069): POM121 transmembrane nucleoporin like 2 [K14316]
  POM121C (103006313): POM121 transmembrane nucleoporin C [K14316]
  NUP214 (103005621): nucleoporin 214 [K14317]
  NUP88 (103015988): nucleoporin 88 [K14318]
  SQSTM1 (103009745): sequestosome 1 [K14381]
  ACTR1A (103013104): ARP1 actin-related protein 1 homolog A, centractin alpha [K16575]
  ACTR1B (103014746): ARP1 actin-related protein 1 homolog B, centractin beta [K16575]
  ACTR10 (102999424): actin-related protein 10 homolog [K16576]
  ANG (103014379): angiogenin [K16631; EC 3.1.27.-]
  ANXA7 (103012908): annexin A7 [K17095]
  ANXA11 (103013922): annexin A11 [K17095]
  RB1CC1 (103007012): RB1 inducible coiled-coil 1 [K17589]
  ATG14 (103015639): autophagy related 14 [K17889]
  ATG2A (102998218): autophagy related 2A [K17906]
  ATG2B (103018936): autophagy related 2B [K17906]
  WIPI2 (103001233): WD repeat domain, phosphoinositide interacting 2 [K17908]
  WIPI1 (103008082): WD repeat domain, phosphoinositide interacting 1 [K17908]
  AMBRA1 (103009999): autophagy and beclin 1 regulator 1 [K17985]
  GLE1 (103016872): GLE1, RNA export mediator [K18723]
  SPG11 (103013671): spastic paraplegia 11 (autosomal recessive) [K19026]
  ATG101 (102997694): autophagy related 101 [K19730]
  OPTN (102998934): optineurin [K19946]
  SIGMAR1 (103009502): sigma non-opioid intracellular receptor 1 [K20719]
  MCU (103007311): mitochondrial calcium uniporter [K20858]
  NRBF2 (103018902): nuclear receptor binding factor 2 [K21246]
  ULK1 (103000929): unc-51 like autophagy activating kinase 1 [K21357; EC 2.7.11.1]
  CHCHD10 (102997966): coiled-coil-helix-coiled-coil-helix domain-containing protein 10 [K22759]
  FIG4 (103003729): phosphatidylinositol 3,5-bisphosphate 5-phosphatase [K22913; EC 3.1.3.-]
  TARDBP (103005033): TAR DNA binding protein [K23600]
  C9orf72 (103018927): chromosome unknown open reading frame, human C9orf72 [K23609]
  WDR41 (103003854): WD repeat domain 41 [K23610]
  SMCR8 (103007136): Smith-Magenis syndrome chromosome region, candidate 8 [K23611]
  ATXN2L (103004624): ataxin 2 like [K23625]
  ATXN2 (103016284): ataxin 2 [K23625]
